sjapgem S.japonica carotenoid curated: glyoxylate cycle
Organism: Saccharina japonica
6 reactions and 11 genes.

1. citrate hydro-lyase (cis-aconitate-forming)
   citrate <-> cis-aconitate + H2O  (cytosol)
   Genes: (SJ18471) or (SJ22396)

2. cis-aconitate hydratase
   H2O + cis-aconitate <-> D-threo-isocitrate  (cytosol)
   Genes: (SJ18471) or (SJ22396)

3. isocitrate lyase
   D-threo-isocitrate <-> glyoxylate + succinate  (cytosol)
   Genes: (SJ05932) or (SJ10623) or (SJ02830) or (SJ05283)

4. malate synthase
   acetyl-CoA + H2O + glyoxylate -> (S)-malate + CoA + H+  (cytosol)
   Genes: SJ14150

5. malate dehydrogenase
   NAD+ + (S)-malate <-> oxaloacetate + NADH + H+  (cytosol)
   Genes: (SJ15746) or (SJ05075) or (SJ15523)

6. citrate synthase
   acetyl-CoA + H2O + oxaloacetate -> citrate + CoA + H+  (cytosol)
   Genes: SJ02212

Genes: SJ18471, SJ22396, SJ02212, SJ05932, SJ10623, SJ02830, SJ05283, SJ15746, SJ05075, SJ15523, SJ14150